# Colorectal cancer - Delphinapterus leucas (beluga whale)
KEGG pathway dle05210
Organism: Delphinapterus leucas (beluga whale) (Eukaryotes > Animals > Mammals > Artiodactyla)
Derived from the reference map by orthology, which does not show that the pathway is active here.
Class: Human Diseases > Cancer: specific types

Colorectal cancer (CRC) is the second largest cause of cancer-related deaths in Western countries. CRC arises from the colorectal epithelium as a result of the accumulation of genetic alterations in defined oncogenes and tumour suppressor genes (TSG). Two major mechanisms of genomic instability have been identified in sporadic CRC progression. The first, known as chromosomal instability (CIN), results from a series of genetic changes that involve the activation of oncogenes such as K-ras and inactivation of TSG such as p53, DCC/Smad4, and APC. The second, known as microsatellite instability (MSI), results from inactivation of the DNA mismatch repair genes MLH1 and/or MSH2 by hypermethylation of their promoter, and secondary mutation of genes with coding microsatellites, such as transforming growth factor receptor II (TGF-RII) and BAX. Hereditary syndromes have germline mutations in specific genes (mutation in the tumour suppressor gene APC on chromosome 5q in FAP, mutated DNA mismatch repair genes in HNPCC).

Interactions and regulation (reference wiring, genes placed by orthology):
* Key: -> activation, -| inhibition, => induced expression, =| repressed expression, --- binding, -+- dissociation, ..> indirect effect, -/- lost interaction, ... state change.
* GSK3B -/- CTNNB1
* CTNNB1 -> TCF7 group (TCF7, TCF7L1, TCF7L2, LEF1)
* TCF7 group => BIRC5; MYC; CCND1
* KRAS -> PIK3CA group (PIK3CA, PIK3CB, PIK3CD, PIK3R2, PIK3R3, PIK3R1); BRAF/RAF1/ARAF; RALGDS
* PIK3CA group -> AKT1/AKT3/AKT2
* AKT1/AKT3/AKT2 phosphorylates GSK3B, BAD and CASP9
* BRAF/RAF1/ARAF phosphorylates MAP2K1/MAP2K2
* MAP2K1/MAP2K2 phosphorylates MAPK1/MAPK3
* MAPK1/MAPK3 phosphorylates JUN, FOS and MYC
* MYC => CCND1
* FOS => CCND1
* JUN => CCND1
* RALGDS -> RALA/RALB
* RALA/RALB -> RAC1 group (RAC1, RAC2, RAC3, RHOA)
* RAC1 group -> MAPK10/MAPK9/MAPK8
* the complex of TGFBR1 + TGFBR2 -/- SMAD2/SMAD3
* SMAD2/SMAD3 --- SMAD4
* CASP3 -> DCC
* DCC -/- the complex of CASP9 + APPL1
* the complex of CASP9 + APPL1 -/- CASP3
* BAX -| BCL2
* EGF -> EGFR
* EGFR -> GRB2
* EGFR -> PIK3CA group (indirect effect)
* GRB2 -> SOS2/SOS1
* SOS2/SOS1 -> HRAS/KRAS/NRAS
* HRAS/KRAS/NRAS -> BRAF/RAF1/ARAF
* BRAF/RAF1/ARAF -> MAP2K1/MAP2K2 (phosphorylation)
* MAP2K1/MAP2K2 -> MAPK1/MAPK3 (phosphorylation)
* PIK3CA group -> Phosphatidylinositol-3,4,5-trisphosphate
* Phosphatidylinositol-3,4,5-trisphosphate -> AKT1/AKT3/AKT2
* AKT1/AKT3/AKT2 -> MTOR
* MTOR -> RPS6KB1/RPS6KB2
* PMAIP1 -| BCL2
* BCL2L11 -| BCL2
* BAD -| BCL2
* BBC3 -| BCL2
* TP53 -/- CDKN1A; GADD45G/GADD45B/GADD45A; BAX; BAK1; DDB2; POLK
* TGFA -> EGFR
* EREG -> EGFR
* AREG -> EGFR

Genes:
* MAPK1 (111163022): mitogen-activated protein kinase 1 isoform X1 [K04371; EC 2.7.11.24]
* RPS6KB1 (111163760): ribosomal protein S6 kinase beta-1 isoform X1 [K04688; EC 2.7.11.1]
* MLH1 (111164258): DNA mismatch repair protein Mlh1 isoform X1 [K08734]
* TGFBR2 (111164342): TGF-beta receptor type-2 [K04388; EC 2.7.11.30]
* MYC (111164391): myc proto-oncogene protein [K04377]
* TCF7L1 (111165393): transcription factor 7-like 1 isoform X1 [K04490]
* ARAF (111165554): serine/threonine-protein kinase A-Raf isoform X1 [K08845; EC 2.7.11.1]
* MAP2K2 (111165994): dual specificity mitogen-activated protein kinase kinase 2 isoform X1 [K04369; EC 2.7.12.2]
* PIK3R2 (111166652): phosphatidylinositol 3-kinase regulatory subunit beta [K02649]
* GADD45G (111167640): growth arrest and DNA damage-inducible protein GADD45 gamma [K04402]
* TGFA (111167945): protransforming growth factor alpha isoform X1 [K08774]
* GSK3B (111168040): glycogen synthase kinase-3 beta isoform X1 [K03083; EC 2.7.11.26]
* MAPK10 (111168108): mitogen-activated protein kinase 10 isoform X1 [K04440; EC 2.7.11.24]
* RAF1 (111168973): RAF proto-oncogene serine/threonine-protein kinase isoform X1 [K04366; EC 2.7.11.1]
* MAPK9 (111169265): mitogen-activated protein kinase 9 isoform X1 [K04440; EC 2.7.11.24]
* CTNNB1 (111169438): catenin beta-1 [K02105]
* MAPK8 (111169895): mitogen-activated protein kinase 8 isoform X1 [K04440; EC 2.7.11.24]
* HRAS (111170340): GTPase HRas isoform X1 [K02833]
* RALB (111170386): ras-related protein Ral-B [K07835]
* APC2 (111170519): adenomatous polyposis coli protein 2 [K02085]
* GADD45B (111170922): growth arrest and DNA damage-inducible protein GADD45 beta [K04402]
* LEF1 (111171490): lymphoid enhancer-binding factor 1 isoform X1 [K04492]
* TCF7L2 (111172300): transcription factor 7-like 2 isoform X1 [K04491]
* 111172911: cytochrome c [K08738]
* SOS2 (111173177): son of sevenless homolog 2 isoform X1 [K03099]
* CASP3 (111173401): caspase-3 isoform X1 [K02187; EC 3.4.22.56]
* PIK3CA (111173839): phosphatidylinositol 4,5-bisphosphate 3-kinase catalytic subunit alpha isoform [K00922; EC 2.7.1.153]
* 111174031: cytochrome c [K08738]
* 111174197: cytochrome c [K08738]
* APPL1 (111174255): DCC-interacting protein 13-alpha isoform X1 [K08733]
* RHOA (111174398): transforming protein RhoA [K04513]
* 111174575: cytochrome c [K08738]
* MSH6 (111174785): DNA mismatch repair protein Msh6 isoform X1 [K08737]
* MSH2 (111174786): DNA mismatch repair protein Msh2 [K08735]
* SOS1 (111174855): son of sevenless homolog 1 isoform X1 [K03099]
* PIK3R3 (111175760): phosphatidylinositol 3-kinase regulatory subunit gamma isoform X1 [K02649]
* JUN (111175871): transcription factor AP-1 [K04448]
* 111175930: cytochrome c [K08738]
* AKT1 (111176008): RAC-alpha serine/threonine-protein kinase isoform X1 [K04456; EC 2.7.11.1]
* TGFB3 (111176232): transforming growth factor beta-3 proprotein [K13377]
* FOS (111176238): proto-oncogene c-Fos [K04379]
* KRAS (111176851): GTPase KRas [K07827]
* RALGDS (111177083): ral guanine nucleotide dissociation stimulator isoform X1 [K08732]
* TGFB2 (111177477): transforming growth factor beta-2 proprotein isoform X1 [K13376]
* AKT3 (111177559): RAC-gamma serine/threonine-protein kinase [K04456; EC 2.7.11.1]
* BRAF (111177653): serine/threonine-protein kinase B-raf isoform X1 [K04365; EC 2.7.11.1]
* MAP2K1 (111177745): dual specificity mitogen-activated protein kinase kinase 1 [K04368; EC 2.7.12.2]
* SMAD3 (111177751): mothers against decapentaplegic homolog 3 isoform X1 [K23605]
* GADD45A (111178438): growth arrest and DNA damage-inducible protein GADD45 alpha [K04402]
* BAK1 (111178690): bcl-2 homologous antagonist/killer isoform X1 [K14021]
* CDKN1A (111178743): cyclin-dependent kinase inhibitor 1 [K06625]
* PIK3CB (111179235): phosphatidylinositol 4,5-bisphosphate 3-kinase catalytic subunit beta isoform isoform X1 [K00922; EC 2.7.1.153]
* NRAS (111179996): GTPase NRas [K07828]
* DCC (111180168): deleted in colorectal carcinoma [K06765]
* BCL2 (111180199): apoptosis regulator Bcl-2 [K02161]
* PMAIP1 (111180211): phorbol-12-myristate-13-acetate-induced protein 1 [K10131]
* SMAD4 (111180252): mothers against decapentaplegic homolog 4 [K04501]
* SMAD2 (111180276): mothers against decapentaplegic homolog 2 [K04500]
* CYCS (111180543): cytochrome c [K08738]
* BAX (111180640): apoptosis regulator BAX isoform X1 [K02159]
* BBC3 (111180693): bcl-2-binding component 3 [K10132]
* TGFB1 (111180824): transforming growth factor beta-1 proprotein isoform X1 [K13375]
* AKT2 (111180855): RAC-beta serine/threonine-protein kinase [K04456; EC 2.7.11.1]
* RAC1 (111181886): ras-related C3 botulinum toxin substrate 1 [K04392]
* MAPK3 (111182181): mitogen-activated protein kinase 3 [K04371; EC 2.7.11.24]
* TCF7 (111182442): transcription factor 7 isoform X1 [K02620]
* RAC3 (111182681): ras-related C3 botulinum toxin substrate 3 isoform X2 [K07861]
* BIRC5 (111182765): baculoviral IAP repeat-containing protein 5 [K08731]
* GRB2 (111182833): growth factor receptor-bound protein 2 [K04364]
* AXIN2 (111182912): axin-2 isoform X1 [K04385]
* CCND1 (111183632): G1/S-specific cyclin-D1 [K04503]
* APC (111183639): adenomatous polyposis coli protein isoform X1 [K02085]
* RPS6KB2 (111183673): ribosomal protein S6 kinase beta-2 isoform X1 [K04688; EC 2.7.11.1]
* BAD (111183810): bcl2-associated agonist of cell death [K02158]
* DDB2 (111183968): DNA damage-binding protein 2 isoform X1 [K10140]
* RALA (111184488): ras-related protein Ral-A [K07834]
* EGFR (111184548): epidermal growth factor receptor isoform X1 [K04361; EC 2.7.10.1]
* MSH3 (111184789): DNA mismatch repair protein Msh3 isoform X2 [K08736]
* AXIN1 (111185093): axin-1 isoform X1 [K02157]
* POLK (111185272): DNA polymerase kappa [K03511; EC 2.7.7.7]
* TP53 (111185755): cellular tumor antigen p53 [K04451]
* PIK3R1 (111185984): phosphatidylinositol 3-kinase regulatory subunit alpha isoform X1 [K02649]
* EGF (111186135): pro-epidermal growth factor [K04357]
* RAC2 (111186216): ras-related C3 botulinum toxin substrate 2 isoform X1 [K07860]
* CASP9 (111187099): caspase-9 [K04399; EC 3.4.22.62]
* PIK3CD (111187262): phosphatidylinositol 4,5-bisphosphate 3-kinase catalytic subunit delta isoform [K00922; EC 2.7.1.153]
* MTOR (111187265): serine/threonine-protein kinase mTOR isoform X1 [K07203; EC 2.7.11.1]
* BCL2L11 (111187462): bcl-2-like protein 11 isoform X1 [K16341]
* EREG (111187609): proepiregulin [K09784]
* AREG (111187637): amphiregulin isoform X1 [K09782]
* TGFBR1 (111188083): TGF-beta receptor type-1 isoform X1 [K04674; EC 2.7.11.30]

Compounds on the reference map, across all species:
Phosphatidylinositol-3,4,5-trisphosphate

Diseases:
* Colorectal cancer (H00020)

Related pathways:
* MAPK signaling pathway; ErbB signaling pathway; Cell cycle; p53 signaling pathway; mTOR signaling pathway; PI3K-Akt signaling pathway; Apoptosis; Wnt signaling pathway; TGF-beta signaling pathway
